Exchange and demand reactions in Candidatus Kinetoplastidibacterium desouzai TCC079E
Subsystem of KBase model GCF_000340795.1, a genome-scale metabolic model of Candidatus Kinetoplastidibacterium desouzai TCC079E. It holds 24 reactions.

Boundary reactions, extracellular space, leaves the system: CO2; L-Arginine; Ornithine; L-Lysine; L-Glutamate; PPi.

Boundary reactions, extracellular space, both ways: Co2+; Zn2+; Mg; Cl-; Mn2+; fe3; D-Glucose; NH3; Na+; Phosphate; Ca2+; K+; O2; H+; H2O; Cu2+; Sulfate.

Boundary reactions, cytosol, leaves the system: Biomass.